Hexose metabolism in Fulvimarina manganoxydans

Class: Carbohydrate metabolism. Proteins placed by automatic annotation (unreviewed entries).

Member: aldose 1-epimerase (EC 5.1.3.3). Genes: SAMN06297251_10544 (A0A1W2ATM0)
  alpha-D-glucose = beta-D-glucose [RHEA:10264]
